Efhd2
Organism: Mus musculus (translated from human by orthology)
Modification: phosphorylation
Evidence: text mining, prediction, high-throughput screens or automatic expansion of pathway diagrams; not curated as such by hand; the effect may be indirect

Proteins and sites reported downstream:
Efhd2: Ser74 [REACH; PMID 29695643]